AMP biosynthesis via de novo pathway in Actinomadura rudentiformis

Class: Purine metabolism. Proteins placed by automatic annotation (unreviewed entries).

Sub-pathway: AMP from IMP
Step 1 of 2: adenylosuccinate synthase (EC 6.3.4.4). Genes: purA (F8566_26480, A0A6H9YPJ7), purA (F8566_17320, A0A6H9YQ86)
  IMP + L-aspartate + GTP = N(6)-(1,2-dicarboxyethyl)-AMP + GDP + phosphate + 2 H(+) [RHEA:15753]
Step 2 of 2: adenylosuccinate lyase (EC 4.3.2.2). Genes: F8566_17290 (A0A6H9Z4W6)
  N(6)-(1,2-dicarboxyethyl)-AMP = fumarate + AMP [RHEA:16853]
  (2S)-2-[5-amino-1-(5-phospho-beta-D-ribosyl)imidazole-4-carboxamido]succinate = 5-amino-1-(5-phospho-beta-D-ribosyl)imidazole-4-carboxamide + fumarate [RHEA:23920]
Step 2 of 2: adenylosuccinate lyase (EC 4.3.2.2). Genes: purB (F8566_33165, A0A6H9YT52)
  (2S)-2-[5-amino-1-(5-phospho-beta-D-ribosyl)imidazole-4-carboxamido]succinate = 5-amino-1-(5-phospho-beta-D-ribosyl)imidazole-4-carboxamide + fumarate [RHEA:23920]
  N(6)-(1,2-dicarboxyethyl)-AMP = fumarate + AMP [RHEA:16853]
